1-deoxy-D-xylulose 5-phosphate biosynthesis in Actinomadura harenae

Class: Metabolic intermediate biosynthesis. Proteins placed by automatic annotation (unreviewed entries).

Sub-pathway: 1-deoxy-D-xylulose 5-phosphate from D-glyceraldehyde 3-phosphate and pyruvate
Step 1 of 1: 1-deoxy-D-xylulose-5-phosphate synthase (EC 2.2.1.7). Genes: dxs (EBO15_22340, A0A3M2LWL8)
  D-glyceraldehyde 3-phosphate + pyruvate + H(+) = 1-deoxy-D-xylulose 5-phosphate + CO2 [RHEA:12605]
